Organism: Calamus simplicifolius
Source: MapMan bin assignment (PLAZA 5.0)

Genes assigned to this bin (2):
- CALSI_Maker00030438
- CALSI_Maker00030450

MapMan bin: Chromatin organisation > post-translational histone modification > histone acetylation > NuA4 histone acetyltransferase complex > module shared with NuA4/SWR1 complexes > component ARP4
Identifier: 12.3.1.1.5.1
Parent bin: Chromatin organisation > post-translational histone modification > histone acetylation > NuA4 histone acetyltransferase complex > module shared with NuA4/SWR1 complexes
